16bestgem Chordaria linearis: glycolysis II (from fructose 6-phosphate)
Organism: Chordaria linearis
10 reactions and 64 genes.

- 2-phospho-D-glycerate <=> phosphoenolpyruvate + H2O in the cytosol. 2-Phospho-D-glycerate hydro-lyase, encoded by (C_linearis_contig8_15537_1) or (C_linearis_contig4_9927_1) or (C_linearis_contig3_7690_1) or (C_linearis_contig39_9694_1).
- H+ + phosphoenolpyruvate + ADP => pyruvate + ATP in the cytosol. ATP:pyruvate O2-phosphotransferase, encoded by (C_linearis_contig15_3370_1) or (C_linearis_contig4_9926_1) or (C_linearis_contig80_15888_1) or (C_linearis_contig54_12337_1) or (C_linearis_contig28_7069_1).
- 2-phospho-D-glycerate <=> 3-phospho-D-glycerate in the cytosol. 2-Phospho-D-glycerate 2,3-phosphomutase, encoded by (C_linearis_contig24_6142_1) or (C_linearis_contig26_6646_1) or (C_linearis_contig114_1610_1) or (C_linearis_contig1_301_1) or (C_linearis_contig10_484_1) or (C_linearis_contig54_12383_1) or (C_linearis_contig107_1011_1) or (C_linearis_contig63_13582_1) or (C_linearis_contig16_3623_1) or (C_linearis_contig13_2477_1) or (C_linearis_contig1_301_1 and C_linearis_contig62_13539_1).
- 3-phospho-D-glycerate + ATP <=> 3-phospho-D-glyceroyl phosphate + ADP in the cytosol. ATP:3-phospho-D-glycerate 1-phosphotransferase, encoded by (C_linearis_contig21_5452_1) or (C_linearis_contig13_2517_1 and C_linearis_contig22_5732_1) or (C_linearis_contig9_16535_1) or (C_linearis_contig22_5732_1) or (C_linearis_contig38_9527_1) or (C_linearis_contig11_1207_1) or (C_linearis_contig42_10473_1) or (C_linearis_contig13_2517_1) or (C_linearis_contig13_2325_1) or (C_linearis_contig21_5452_1 and C_linearis_contig3_7616_1).
- D-glyceraldehyde 3-phosphate + phosphate + NAD+ <=> H+ + 3-phospho-D-glyceroyl phosphate + NADH in the cytosol. D-Glyceraldehyde-3-phosphate:NAD+ oxidoreductase(phosphorylating), encoded by (C_linearis_contig21_5318_1) or (C_linearis_contig117_1703_1) or (C_linearis_contig67_14014_1) or (C_linearis_contig15_3184_1) or (C_linearis_contig90_16784_1) or (C_linearis_contig2_4982_1) or (C_linearis_contig67_14014_1 and C_linearis_contig117_1703_1) or (C_linearis_contig66_13932_1).
- 2-phospho-D-glycerate <=> 3-phospho-D-glycerate in the cytosol. 2-Phospho-D-glycerate 2,3-phosphomutase, encoded by (C_linearis_contig16_3623_1) or (C_linearis_contig26_6646_1) or (C_linearis_contig7_14620_1) or (C_linearis_contig24_6142_1) or (C_linearis_contig63_13582_1) or (C_linearis_contig20_5088_1) or (C_linearis_contig54_12383_1) or (C_linearis_contig1_301_1 and C_linearis_contig62_13539_1) or (C_linearis_contig1_301_1) or (C_linearis_contig114_1610_1).
- ATP + β-D-fructofuranose 6-phosphate => H+ + ADP + β-D-fructofuranose 1,6-bisphosphate in the cytosol. 6-phosphofructokinase, encoded by (C_linearis_contig15_3381_1 and C_linearis_contig47_11095_1 and C_linearis_contig15_3380_1) or (C_linearis_contig15_3381_1) or (C_linearis_contig13_2233_1) or (C_linearis_contig47_11095_1) or (C_linearis_contig8_15524_1) or (C_linearis_contig31_8423_1) or (C_linearis_contig15_3381_1 and C_linearis_contig15_3380_1).
- β-D-fructofuranose 1,6-bisphosphate <=> D-glyceraldehyde 3-phosphate + glycerone phosphate in the cytosol. 1,6-Diphosphofructose aldolase, encoded by (C_linearis_contig13_2305_1) or (C_linearis_contig14_2883_1) or (C_linearis_contig23_5938_1) or (C_linearis_contig51_12003_1) or (C_linearis_contig59_12941_1) or (C_linearis_contig19_4463_1) or (C_linearis_contig24_6160_1) or (C_linearis_contig42_10508_1) or (C_linearis_contig20_5055_1) or (C_linearis_contig42_10508_1 and C_linearis_contig24_6160_1) or (C_linearis_contig89_16410_1) or (C_linearis_contig40_10126_1).
- D-glyceraldehyde 3-phosphate <=> glycerone phosphate in the cytosol. D-Glyceraldehyde-3-phosphate ketol-isomerase, encoded by (C_linearis_contig67_14014_1) or (C_linearis_contig106_990_1) or (C_linearis_contig66_13932_1) or (C_linearis_contig21_5452_1).
- β-D-fructofuranose 1,6-bisphosphate + H2O => β-D-fructofuranose 6-phosphate + phosphate in the cytosol. fructose 1,6-bisphosphate 1-phosphatase, encoded by (C_linearis_contig15_3287_1) or (C_linearis_contig6_13192_1) or (C_linearis_contig30_8169_1) or (C_linearis_contig87_16325_1) or (C_linearis_contig8_15609_1) or (C_linearis_contig22_5661_1) or (C_linearis_contig47_11156_1) or (C_linearis_contig49_11435_1) or (C_linearis_contig30_8169_1 and C_linearis_contig15_3287_1).